Nitrate reduction (assimilation) in Oleiphilus messinensis

Class: Nitrogen metabolism. Proteins placed by automatic annotation (unreviewed entries).

Other members. Genes: OLMES_2157 (A0A1Y0I6V4)
